A KEGG organism pathway
Organism: Bos mutus (wild yak) (Eukaryotes > Animals > Mammals > Artiodactyla)
Derived from the reference map by orthology, which does not show that the pathway is active here.

Reaction sequence 1
Step 1: [Protein]-L-serine + UDP-N-acetyl-D-galactosamine => Tn antigen. UDP-N-acetyl-D-galactosamine + [Protein]-L-serine <=> UDP + Tn antigen (R05907, EC 2.4.1.41). Catalysed by polypeptide N-acetylgalactosaminyltransferase: GALNT18 (102268005), GALNT17 (102273971), GALNT1 (102274140), GALNT9 (102276249), GALNTL6 (102287694), GALNT7 (102287980), GALNT13 (102270015), GALNT3 (102285717), GALNT14 (102280672), GALNT10 (102272275), GALNT15 (102273418), GALNT8 (102269835), GALNT2 (102282341), GALNT16 (102265179), GALNT12 (102270804), GALNT5 (102277057), GALNT6 (102265378), GALNT4 (102282027), GALNT11 (102266124), GALNTL5 (102265840).
Step 2: Tn antigen => Thomsen-Friedenreich antigen. UDP-D-galactose + Tn antigen <=> UDP + Thomsen-Friedenreich antigen (R05908, EC 2.4.1.122). Catalysed by glycoprotein-N-acetylgalactosamine 3-beta-galactosyltransferase: C1GALT1 (102287025); C1GALT1-specific chaperone 1: C1GALT1C1 (102280471), 102277714.
Step 3: Thomsen-Friedenreich antigen => (Gal)1 (GalNAc)1 (GlcNAc)1 (Ser/Thr)1. UDP-N-acetyl-D-glucosamine + Thomsen-Friedenreich antigen <=> UDP + G00025 (R05912, EC 2.4.1.102). Catalysed by beta-1,3-galactosyl-O-glycosyl-glycoprotein beta-1,6-N-acetylglucosaminyltransferase: GCNT1 (102285997); N-acetylglucosaminyltransferase 3, mucin type: GCNT3 (102288028); beta-1,6-N-acetylglucosaminyltransferase 4: GCNT4 (102273494).
Step 4: From the product of step 1: Tn antigen => (GalNAc)1 (GlcNAc)1 (Ser/Thr)1. UDP-N-acetyl-D-glucosamine + Tn antigen <=> UDP + G00028 (R05909, EC 2.4.1.147). Catalysed by acetylgalactosaminyl-O-glycosyl-glycoprotein beta-1,3-N-acetylglucosaminyltransferase: B3GNT6 (102281875).
Step 5: (GalNAc)1 (GlcNAc)1 (Ser/Thr)1 => (GalNAc)1 (GlcNAc)2 (Ser/Thr)1. UDP-N-acetyl-D-glucosamine + G00028 <=> UDP + G00029 (R05915, EC 2.4.1.148). Catalysed by N-acetylglucosaminyltransferase 3, mucin type: GCNT3.
Step 6: From the product of step 1: Tn antigen => (GalNAc)1 (GlcNAc)1 (Ser/Thr)1. UDP-N-acetyl-D-glucosamine + Tn antigen <=> UDP + G00031 (R05910, EC 2.4.1.102). Catalysed by beta-1,3-galactosyl-O-glycosyl-glycoprotein beta-1,6-N-acetylglucosaminyltransferase: GCNT1.

Further reactions
Tn antigen => Sialyl-Tn antigen. CMP-N-acetylneuraminate + Tn antigen <=> CMP + Sialyl-Tn antigen (R05911, EC 2.4.3.3). Catalysed by alpha-N-acetylgalactosaminide alpha-2,6-sialyltransferase (sialyltransferase 7A): ST6GALNAC1 (102285967).
Thomsen-Friedenreich antigen => Sialyl T antigen. CMP-N-acetylneuraminate + Thomsen-Friedenreich antigen <=> CMP + Sialyl T antigen (R05913, EC 2.4.3.4). Catalysed by beta-galactoside alpha-2,3-sialyltransferase (sialyltransferase 4A): ST3GAL1 (102267241); beta-galactoside alpha-2,3-sialyltransferase (sialyltransferase 4B): ST3GAL2 (102267218).
Sialyl T antigen => (Gal)1 (GalNAc)1 (Neu5Ac)2 (Ser/Thr)1. CMP-N-acetylneuraminate + Sialyl T antigen <=> CMP + G00027 (R05914, EC 2.4.3.3, 2.4.3.7). Catalysed by N-acetylgalactosaminide alpha-2,6-sialyltransferase (sialyltransferase 7C): ST6GALNAC3 (102266270); N-acetylgalactosaminide alpha-2,6-sialyltransferase (sialyltransferase 7D): ST6GALNAC4 (102287870); alpha-N-acetylgalactosaminide alpha-2,6-sialyltransferase (sialyltransferase 7A): ST6GALNAC1; alpha-N-acetylgalactosaminide alpha-2,6-sialyltransferase (sialyltransferase 7B): ST6GALNAC2 (102281107).
Thomsen-Friedenreich antigen => (Gal)1 (GalNAc)1 (Neu5Ac)1 (Ser/Thr)1. CMP-N-acetylneuraminate + Thomsen-Friedenreich antigen <=> CMP + G10794 (R12704, EC 2.4.3.3). Catalysed by alpha-N-acetylgalactosaminide alpha-2,6-sialyltransferase (sialyltransferase 7A): ST6GALNAC1; alpha-N-acetylgalactosaminide alpha-2,6-sialyltransferase (sialyltransferase 7B): ST6GALNAC2.
Thomsen-Friedenreich antigen => (Gal)1 (GalNAc)1 (GlcNAc)1 (Ser/Thr)1. UDP-N-acetyl-D-glucosamine + Thomsen-Friedenreich antigen <=> UDP + G13153 (R12705). Catalysed by beta-1,3-N-acetylglucosaminyltransferase 3: B3GNT3 (102281061).
(GalNAc)1 (GlcNAc)1 (Ser/Thr)1 => (Gal)1 (GalNAc)1 (GlcNAc)1 (Ser/Thr)1. UDP-D-galactose + G00031 <=> UDP + G00032 (R07628, EC 2.4.1.-). Catalysed by beta-1,4-galactosyltransferase 5: B4GALT5 (102279000).

Compounds on the reference map, across all species
[Protein]-L-serine; Tn antigen; Thomsen-Friedenreich antigen; (Gal)1 (GalNAc)1 (GlcNAc)1 (Ser/Thr)1; Sialyl T antigen; (Gal)1 (GalNAc)1 (Neu5Ac)2 (Ser/Thr)1; (GalNAc)1 (GlcNAc)1 (Ser/Thr)1; (GalNAc)1 (GlcNAc)2 (Ser/Thr)1; (GalNAc)2 (Ser/Thr)1; (GalNAc)1 (GlcNAc)1 (Ser/Thr)1; (Gal)1 (GalNAc)1 (GlcNAc)1 (Ser/Thr)1; (GalNAc)2 (Ser/Thr)1; (Gal)1 (GalNAc)1 (Ser/Thr)1; Sialyl-Tn antigen; UDP-N-acetyl-D-galactosamine; (Gal)1 (GalNAc)1 (Neu5Ac)1 (Ser/Thr)1; (Gal)1 (GalNAc)1 (GlcNAc)1 (Ser/Thr)1

Name of this pathway: Mucin type O-glycan biosynthesis - Bos mutus (wild yak)
KEGG pathway bom00512
Class: Metabolism > Glycan biosynthesis and metabolism

O-glycans are a class of glycans that modify serine or threonine residues of proteins. Biosynthesis of O-glycans starts from the transfer of N-acetylgalactosamine (GalNAc) to serine or threonine. The first GalNAc may be extended with sugars including galactose, N-acetylglucosamine, fucose, or sialic acid, but not mannose, glucose, or xylose. Depending on the sugars added, there are four common O-glycan core structures, cores 1 through 4, and an additional four, cores 5 though 8. Mucins are highly O-glycosylated glycoproteins ubiquitous in mucous secretions on cell surfaces and in body fluids. Mucin O-glycans can be branched, and many sugars or groups of sugars are antigenic. Important modifications of mucin O-glycans include O-acetylation of sialic acid and O-sulfation of galactose and N-acetylglucosamine.

Modules complete in this genome
O-glycan biosynthesis, mucin type core (M00056)

Related pathways
Glycosaminoglycan biosynthesis - keratan sulfate
